One subsystem of 753.27 (emmamglass/PATHGENN), a genome-scale metabolic model of Pasteurella canis: 18 reactions and 29 genes.
The model file names no subsystems; reactions are grouped by the subsystem or pathway that their identifiers have in BiGG, VMH, KEGG or MetaCyc, so a group may be only a fragment of its pathway.
Gene identifiers with a prefix, such as llp:GH975_03455, appear to be sequence matches in KEGG and can belong to other species.

- 2-keto-3-deoxygluconate + ATP <-> 2-Dehydro-3-deoxy-D-galactonate 6-phosphate + ADP + H+ in the cytosol. ATP:2-dehydro-3-deoxy-D-gluconate 6-phosphotransferase (EC 2.7.1.45), encoded by llp:GH975_03455.
- D-Ribose + ATP <-> ADP + H+ + ribose-5-phosphate in the cytosol. Ribokinase (EC 2.7.1.15), encoded by pvg:CRN77_11395 or mbj:KQ51_01759 or vga:BSQ33_03655 or pmv:PMCN06_1150 or csci:HDCHBGLK_00952 or dmu:Desmu_0357.
- ribose-5-phosphate <-> D-Ribulose5-phosphate in the cytosol. 5-phosphoribose isomerase (EC 5.3.1.6), encoded by pmu:PM1645 or rhey:FEE42_07045 or pcay:FRD00_24375.
- NADP + 6-Phospho-D-gluconate <-> NADPH + CO2 + D-Ribulose5-phosphate in the cytosol. Phosphogluconate Dehydrogenase (Decarboxylating) (EC 1.1.1.351, 1.1.1.44), encoded by pdag:4362423_01735 or mkr:MKOR_00050 or snu:SPNA45_01674.
- D-Ribulose5-phosphate <-> D-Xylulose5-phosphate in the cytosol. Erythrose-4-Phosphate Epimerase (EC 5.1.3.1), encoded by pdag:4362423_01673 or pmv:PMCN06_1945.
- D-Xylulose5-phosphate + alpha-D-Ribose 5-phosphate <-> Glyceraldehyde3-phosphate + Sedoheptulose7-phosphate in the cytosol. Transketolase (EC 2.2.1.1), encoded by pdag:4362423_01639.
- D-Xylulose5-phosphate + D-Erythrose4-phosphate <-> 6-O-phosphonato-beta-D-fructofuranose + Glyceraldehyde3-phosphate in the cytosol. D-Fructose 6-phosphate:D-glyceraldehyde-3-phosphate glycolaldehyde transferase (EC 2.2.1.1), encoded by pdag:4362423_01639.
- deoxyribose-5-phosphate <-> Acetaldehyde + Glyceraldehyde3-phosphate in the cytosol. 2-Deoxy-D-Ribose-5-Phosphate Acetaldehyde-Lyase (D-Glyceraldehyde-3-Phosphate-Forming) (EC 4.1.2.4), encoded by pmu:PM1343 or tid:Thein_0176.
- 2-Keto-3-deoxy-6-phosphogluconate <-> Pyruvate + Glyceraldehyde3-phosphate in the cytosol. 2-Dehydro-3-Deoxy-D-Gluconate-6-Phosphate D-Glyceraldehyde-3-Phosphate-Lyase (EC 4.1.2.-, 4.1.2.14), encoded by avt:NCTC3438_01916.
- Glyceraldehyde3-phosphate + Sedoheptulose7-phosphate <-> D-fructose-6-phosphate + D-Erythrose4-phosphate in the cytosol. Transaldolase (EC 2.2.1.2), encoded by pdag:4362423_01691.
- ATP + ribose-5-phosphate <-> AMP + H+ + PRPP in the cytosol. 5-phosphoribose pyrophosphorylase (EC 2.7.6.1), encoded by pmu:PM0244.
- deoxyribose-5-phosphate + ADP + H+ <-> Thyminose + ATP in the cytosol. Deoxyribokinase (EC 2.7.1.15), encoded by pvg:CRN77_11395 or mbj:KQ51_01759 or vga:BSQ33_03655 or pmv:PMCN06_1150 or csci:HDCHBGLK_00952 or dmu:Desmu_0357.
- Gluconolactone + H2O <-> GLCN + H+ in the cytosol. D-Glucono-1,5-lactone lactonohydrolase (EC 3.1.1.17), encoded by hso:HS_0766.
- GLCN + ATP <-> 6-Phospho-D-gluconate + ADP + H+ in the cytosol. Gluconokinase (EC 2.7.1.12), encoded by plul:FOB45_07860 or pul:NT08PM_0471.
- H2O + 6-phospho-D-glucono-1-5-lactone <-> H+ + 6-Phospho-D-gluconate in the cytosol. 6-Phosphogluconolactonase (EC 3.1.1.31), encoded by pdag:4362423_01733.
- Ribose 1-phosphate <-> alpha-D-Ribose 5-phosphate in the cytosol. Phosphoglucomutase (EC 5.4.2.2, 5.4.2.7), encoded by salx:SALLE_v1c03860.
- Glycerate + ATP <-> ADP + H+ + 2-Phospho-D-glycerate in the cytosol. ATP:(R)-glycerate 2-phosphotransferase (EC 2.7.1.-, 2.7.1.165, 2.7.1.31), encoded by tni:TVNIR_3182 or pmp:Pmu_20280.
- NADP + beta-D-Glucose 6-phosphate <-> 6-phospho-D-glucono-1-5-lactone + NADPH + H+ in the cytosol. 6-phosphoglucose dehydrogenase (EC 1.1.1.49), encoded by pdag:4362423_01732.

Subsystem: Pentose phosphate pathway